Tryptophan metabolism - Roseomonas fluvialis
KEGG pathway rfl00380
Organism: Roseomonas fluvialis (Prokaryotes > Bacteria > Alphaproteobacteria > Roseomonas)
Projected from a reference pathway through KEGG orthologs, so not all of it need apply to this organism.
Only part of this genome's gene assignments is listed here.
Class: Metabolism > Amino acid metabolism

Reactions:
L-Formylkynurenine => L-Kynurenine. L-Formylkynurenine + H2O <=> Formate + L-Kynurenine (R01959, EC 3.5.1.9). Catalysed by arylformamidase: Rmf_29020.
2-Amino-3-carboxymuconate semialdehyde => 2-Aminomuconate semialdehyde. 2-Amino-3-carboxymuconate semialdehyde <=> 2-Aminomuconate semialdehyde + CO2 (R04323, EC 4.1.1.45). Catalysed by aminocarboxymuconate-semialdehyde decarboxylase: Rmf_28750.
3-Hydroxyanthranilate => Cinnavalininate. 2 3-Hydroxyanthranilate + 4 Oxygen <=> Cinnavalininate + 2 Superoxide + 2 Hydrogen peroxide + 2 H+ (R02670, EC 1.11.1.21, 1.11.1.6). Catalysed by catalase: Rmf_34810, katE (Rmf_41340); catalase-peroxidase: katG (Rmf_50400).
Indole-3-acetaldehyde => Indole-3-acetate. Indole-3-acetaldehyde + NAD+ + H2O <=> Indole-3-acetate + NADH + H+ (R02678, EC 1.2.1.3). Catalysed by aldehyde dehydrogenase (NAD+): Rmf_19180, Rmf_21020.
(Indol-3-yl)acetamide => Indole-3-acetate. (Indol-3-yl)acetamide + H2O <=> Indole-3-acetate + Ammonia (R03096, EC 3.5.1.4). Catalysed by amidase: Rmf_07280, Rmf_08580, Rmf_35510.
Formylanthranilate => Anthranilate. Formylanthranilate + H2O <=> Formate + Anthranilate (R00988, EC 3.5.1.9). Catalysed by arylformamidase: Rmf_29020.
2-Oxoadipate => Glutaryl-CoA. 2-Oxoadipate + CoA + NAD+ <=> Glutaryl-CoA + CO2 + NADH + H+ (R01933, EC 1.2.1.-). Catalysed by dihydrolipoyl dehydrogenase: Rmf_32170, lpdA (Rmf_44260); 2-oxoglutarate dehydrogenase E2 component (dihydrolipoamide succinyltransferase): sucB (Rmf_45810).
Glutaryl-CoA => Crotonoyl-CoA. Glutaryl-CoA + Electron-transferring flavoprotein <=> Crotonoyl-CoA + Reduced electron-transferring flavoprotein + CO2 (R02488, EC 1.3.8.6). Catalysed by glutaryl-CoA dehydrogenase: gcdH (Rmf_12470).
Crotonoyl-CoA => (S)-3-Hydroxybutanoyl-CoA. (S)-3-Hydroxybutanoyl-CoA <=> Crotonoyl-CoA + H2O (R03026, EC 4.2.1.17). Catalysed by enoyl-CoA hydratase: Rmf_52660.
Acetoacetyl-CoA => Acetyl-CoA. 2 Acetyl-CoA <=> CoA + Acetoacetyl-CoA (R00238, EC 2.3.1.16, 2.3.1.9). Catalysed by acetyl-CoA C-acetyltransferase: Rmf_00130, Rmf_06850, phbA (Rmf_07030), Rmf_24690.
5-Hydroxy-N-formylkynurenine => 5-Hydroxykynurenine. 5-Hydroxy-N-formylkynurenine + H2O <=> 5-Hydroxykynurenine + Formate (R04911, EC 3.5.1.9). Catalysed by arylformamidase: Rmf_29020.
5-Hydroxyindoleacetaldehyde => 5-Hydroxyindoleacetate. 5-Hydroxyindoleacetaldehyde + NAD+ + H2O <=> 5-Hydroxyindoleacetate + H+ + NADH (R04903, EC 1.2.1.3). Catalysed by aldehyde dehydrogenase (NAD+): Rmf_19180, Rmf_21020.
